Organism: [Clostridium] citroniae WAL-17108
Category: Metabolite Pathway / Metabolic
Propagated by homology from SMP0000809

Summary
Aspartate is synthesized from and broken down to oxaloacetate, a TCA cycle intermediate, via a reversible transamination reaction with glutamate. This reaction is catalyzed by the aminotransferase AspC or TyrB. Aspartate is a component of proteins and is involved in many biosyntheses pathways like NAD biosynthesis and beta-alanine metabolism. Aspartate can also be synthesized from fumaric acid through an aspartate ammonia lyase. Aspartate also participates in the synthesis of L-asparagine through two different methods, either through aspartate ammonia ligase or asparagine synthetase B. Aspartate is also a precursor of fumaric acid. Again it has two possible ways of synthesizing it. First set of reactions follows an adenylo succinate synthetase that yields adenylsuccinic acid and then adenylosuccinate lyase in turns leads to fumaric acid. The second way is through argininosuccinate synthase that yields argininosuccinic acid and then argininosuccinate lyase in turns leads to fumaric acid.

Reactions among these elements
1. Adenylsuccinic acid <=> Fumaric acid + Adenosine monophosphate; catalyst: Adenylosuccinate lyase, adenylosuccinate lyase
2. 2 Argininosuccinic acid => Fumaric acid + L-Arginine; catalyst: Argininosuccinate lyase, argininosuccinate lyase
3. L-Aspartic acid + Water + Oxygen => Oxalacetic acid + Ammonia + Hydrogen peroxide; catalyst: L-aspartate oxidase
4. L-Aspartic acid => Fumaric acid + Ammonia; catalyst: aspartate ammonia-lyase
5. L-Aspartic acid => N-carbamoyl-L-aspartate; catalyst: aspartate carbamoyltransferase

Compounds and other labels in the diagram
Adenosine monophosphate; Adenosine triphosphate; Adenylsuccinic acid; Ammonia; Argininosuccinic acid; Citrulline; Fumaric acid; Guanosine diphosphate; Guanosine triphosphate; Hydrogen peroxide; Inosinic acid; L-Arginine; L-Asparagine; L-Aspartic acid; L-Glutamic acid; L-Glutamine; N-carbamoyl-L-aspartate; NAD; Oxalacetic acid; Oxoglutaric acid; Oxygen; Phosphate; Pyrophosphate; Water

Pathway: Aspartate Metabolism (SMP0386027, PW394622)